MapMan bin: Cytoskeleton organisation > microtubular network > Kinesin microtubule-based motor protein activities > motor protein (Kinesin-10)
Species: Beta vulgaris subsp. vulgaris
Database: MapMan bin assignment (MapMan store resource 534)
Identifier: 20.1.3.9
Parent bin: Cytoskeleton organisation > microtubular network > Kinesin microtubule-based motor protein activities

Genes assigned to this bin (3):
- bv3_055130_kmjt
- bv7_168440_mmgr
- bv3_048740_xepe
